Organism: Mycolicibacterium poriferae. Proteins placed by automatic annotation (unreviewed entries).

Sub-pathway: sn-glycerol 3-phosphate from glycerol
Step 1 of 1: glycerol kinase (EC 2.7.1.30). Genes: glpK (MPOR_17020, A0A6N4V565)
  glycerol + ATP = sn-glycerol 3-phosphate + ADP + H(+) [RHEA:21644]

Pathway: glycerol degradation via glycerol kinase pathway (polyol metabolism) in Mycolicibacterium poriferae.
